Pathway: Phagosome - Micromonas pusilla
KEGG pathway mpp04145
Organism: Micromonas pusilla (Eukaryotes > Plants > Green algae > Mamiellophyceae)
Genes are placed on KEGG's reference pathway by orthology. The organism may not use every step.
Class: Cellular Processes > Transport and catabolism

Phagocytosis is the process of taking in relatively large particles by a cell, and is a central mechanism in the tissue remodeling, inflammation, and defense against infectious agents. A phagosome is formed when the specific receptors on the phagocyte surface recognize ligands on the particle surface. After formation, nascent phagosomes progressively acquire digestive characteristics. This maturation of phagosomes involves regulated interaction with the other membrane organelles, including recycling endosomes, late endosomes and lysosomes. The fusion of phagosomes and lysosomes releases toxic products that kill most bacteria and degrade them into fragments. However, some bacteria have strategies to escape the bactericidal mechanisms associated with phagocytosis and survive within host phagocytes.

## Interactions and regulation (reference wiring, genes placed by orthology)
- MICPUCDRAFT_49597 [RAB5A] binds MICPUCDRAFT_42284 [PIK3C3].
- The complex of CDHC1B + MICPUCDRAFT_26148 [RAB7A] binds the complex of TUA1/TUA2 + TUB1.
- TUA1/TUA2 binds TUB1.

## Genes
- MICPUCDRAFT_40269: uncharacterized protein [K08492]
- MICPUCDRAFT_34180: uncharacterized protein [K08517]
- MICPUCDRAFT_34555: uncharacterized protein [K20131]
- MICPUCDRAFT_49597: uncharacterized protein [K07887]
- MICPUCDRAFT_42284: phosphatidylinositol 4-kinase [K00914; EC 2.7.1.137]
- MICPUCDRAFT_43849: H+-or Na+-translocating f-type, v-type and A-type ATPase superfamily [K02145; EC 7.1.2.2]
- MICPUCDRAFT_45455: H+-or Na+-translocating f-type, v-type and A-type ATPase superfamily [K02147]
- MICPUCDRAFT_12280: H+-or Na+-translocating f-type, v-type and A-type ATPase superfamily [K02148]
- MICPUCDRAFT_6741: H+-or Na+-translocating f-type, v-type and A-type ATPase superfamily [K02149]
- MICPUCDRAFT_46655: H+-or Na+-translocating f-type, v-type and A-type ATPase superfamily [K02150]
- MICPUCDRAFT_60175: H+-or Na+-translocating f-type, v-type and A-type ATPase superfamily [K02151]
- MICPUCDRAFT_57391: H+-or Na+-translocating f-type, v-type and A-type ATPase superfamily [K02153]
- MICPUCDRAFT_16972: H+-or Na+-translocating f-type, v-type and A-type ATPase superfamily [K02154]
- MICPUCDRAFT_70803: H+-or Na+-translocating f-type, v-type and A-type ATPase superfamily [K02146]
- MICPUCDRAFT_44231: H+-or Na+-translocating f-type, v-type and A-type ATPase superfamily [K02155]
- MICPUCDRAFT_52829: H+-or Na+-translocating f-type, v-type and A-type ATPase superfamily [K03661]
- MICPUCDRAFT_53974: uncharacterized protein [K20195]
- MICPUCDRAFT_26148: uncharacterized protein [K07897; EC 3.6.5.2]
- CDHC1B (MICPUCDRAFT_46683): cytoplasmic dynein heavy chain 1b [K10414]
- D1BLIC (MICPUCDRAFT_36452): cytoplasmic dynein 2 light intermediate chain 1 [K10417]
- ODA-LC6.2 (MICPUCDRAFT_34374): flagellar outer dynein arm light chain 6 [K10418]
- ODA-LC8 (MICPUCDRAFT_49456): flagellar outer dynein arm light chain 8 [K10418]
- ODA-LC7 (MICPUCDRAFT_23376): flagellar outer dynein arm light chain 7 [K10419]
- ODA-LC7B (MICPUCDRAFT_59459): outer dynein arm light chain 7b [K10419]
- ODA-DLC (MICPUCDRAFT_41328): flagellar outer arm dynein light chain [K10420]
- MICPUCDRAFT_70830: flagellar inner arm dynein light chain Tctex1 [K10420]
- TUA1 (MICPUCDRAFT_27021): alpha tubulin [K07374]
- TUA2 (MICPUCDRAFT_48630): alpha tubulin [K07374]
- TUB1 (MICPUCDRAFT_70188): beta tubulin [K07375]
- MICPUCDRAFT_53117: uncharacterized protein [K20184]
- MICPUCDRAFT_46561: uncharacterized protein [K20181]
- MICPUCDRAFT_52090: uncharacterized protein [K20182]
- MICPUCDRAFT_18503: uncharacterized protein [K00921; EC 2.7.1.150]
- MICPUCDRAFT_22888: cathepsin B-like cysteine proteinase [K01363; EC 3.4.22.1]
- MICPUCDRAFT_58764: uncharacterized protein [K01363; EC 3.4.22.1]
- MICPUCDRAFT_34543: type II secretory pathway family protein [K10956]
- MICPUCDRAFT_55326: type II secretory pathway family protein [K09481]
- MICPUCDRAFT_20105: type II secretory pathway family protein [K07342]
- MICPUCDRAFT_44674: uncharacterized protein [K08057]
- MICPUCDRAFT_2468: uncharacterized protein [K08054]
- MICPUCDRAFT_21075: uncharacterized protein [K04392]
- MICPUCDRAFT_60339: uncharacterized protein [K08334]
- MICPUCDRAFT_54453: uncharacterized protein [K21249]
- MICPUCDRAFT_50868: uncharacterized protein [K08333; EC 2.7.11.1]
- MICPUCDRAFT_37608: uncharacterized protein [K08341]
- MICPUCDRAFT_54469: uncharacterized protein [K08339]
- MICPUCDRAFT_9616: uncharacterized protein [K08336]
- MICPUCDRAFT_19797: uncharacterized protein [K17890]
- MICPUCDRAFT_45687: uncharacterized protein [K08337]
- MICPUCDRAFT_20932: uncharacterized protein [K08343]
- MICPUCDRAFT_21120: uncharacterized protein [K08515]
